Organism: Skermanella aerolata. Proteins placed by automatic annotation (unreviewed entries).

Sub-pathway: L-ectoine from L-aspartate 4-semialdehyde
Step 1 of 3: diaminobutyrate--2-oxoglutarate transaminase (EC 2.6.1.76). Genes: SAE02_38160 (A0A512DT66)
  L-2,4-diaminobutanoate + 2-oxoglutarate = L-aspartate 4-semialdehyde + L-glutamate [RHEA:11160]

Pathway: ectoine biosynthesis (amine and polyamine biosynthesis) in Skermanella aerolata.
